A KEGG organism pathway
Organism: Clostridium manihotivorum (Prokaryotes > Bacteria > Clostridia > Clostridium)
Genes are placed on KEGG's reference pathway by orthology. The organism may not use every step.

Reactions:
* L-Methionine => S-Adenosyl-L-methionine. Orthophosphate + Diphosphate + S-Adenosyl-L-methionine <=> ATP + L-Methionine + H2O (R00177, EC 2.5.1.6). Catalysed by S-adenosylmethionine synthetase: C1I91_07250, C1I91_14080.
* cis-beta-D-Glucosyl-2-hydroxycinnamate => cis-2-Hydroxycinnamate. cis-beta-D-Glucosyl-2-hydroxycinnamate + H2O <=> cis-2-Hydroxycinnamate + D-Glucose (R04998, EC 3.2.1.21). Catalysed by beta-glucosidase: C1I91_09060, C1I91_12615, C1I91_16315, C1I91_16330.

This pathway is Biosynthesis of various plant secondary metabolites - Clostridium manihotivorum.
KEGG pathway cmah00999
Class: Metabolism > Biosynthesis of other secondary metabolites
